# Monobactam biosynthesis - Desulfocapsa sulfexigens
KEGG pathway dsf00261
Organism: Desulfocapsa sulfexigens (Prokaryotes > Bacteria > Thermodesulfobacteriota > Desulfocapsa)
Projected from a reference pathway through KEGG orthologs, so not all of it need apply to this organism.
Class: Metabolism > Biosynthesis of other secondary metabolites

Monobactams are beta-lactam antibiotics containing a monocyclic beta-lactam nucleus, which is structurally different from penicillin and cephalosporin core structures with another fused ring. This diagram shows biosynthesis of nocardicin A, a naturally occurring monobactam, via the pentapeptide formed by condensation of L-4-hydroxyphenylglycine (L-pHPG), L-arginine and L-serine. Other naturally occurring monobactams are also shown but the biosynthetic pathway is not yet fully characterized. Sulfazecin and other 3-aminomonobactamic acid derivatives are derived from serine or threonine, and tabtoxinine-beta-lactam is a phytotoxin. Aztreonam, a synthetic monobactam originally isolated as SQ 26,180 from Chromobacterium violaceum, is the first clinically used monobactam.

Reactions:
  L-Aspartate => 4-Phospho-L-aspartate. ATP + L-Aspartate <=> ADP + 4-Phospho-L-aspartate (R00480, EC 2.7.2.4). Catalysed by aspartate kinase: UWK_02886, UWK_01024.
  Sulfate => Adenylyl sulfate. ATP + Sulfate <=> Diphosphate + Adenylyl sulfate (R00529, EC 2.7.7.4). Catalysed by sulfate adenylyltransferase: UWK_02284.
  Pyruvate + L-Aspartate 4-semialdehyde => (2S,4S)-4-Hydroxy-2,3,4,5-tetrahydrodipicolinate. L-Aspartate 4-semialdehyde + Pyruvate <=> (2S,4S)-4-Hydroxy-2,3,4,5-tetrahydrodipicolinate + H2O (R10147, EC 4.3.3.7). Catalysed by 4-hydroxy-tetrahydrodipicolinate synthase: UWK_00677.
  (2S,4S)-4-Hydroxy-2,3,4,5-tetrahydrodipicolinate => 2,3,4,5-Tetrahydrodipicolinate. 2,3,4,5-Tetrahydrodipicolinate + NAD+ + H2O <=> (2S,4S)-4-Hydroxy-2,3,4,5-tetrahydrodipicolinate + NADH + H+ (R04198, EC 1.17.1.8). Catalysed by 4-hydroxy-tetrahydrodipicolinate reductase: UWK_00676.
  (2S,4S)-4-Hydroxy-2,3,4,5-tetrahydrodipicolinate => 2,3,4,5-Tetrahydrodipicolinate. 2,3,4,5-Tetrahydrodipicolinate + NADP+ + H2O <=> (2S,4S)-4-Hydroxy-2,3,4,5-tetrahydrodipicolinate + NADPH + H+ (R04199, EC 1.17.1.8). Catalysed by 4-hydroxy-tetrahydrodipicolinate reductase: UWK_00676.

Other genes on the map:
  UWK_02590: aspartate-semialdehyde dehydrogenase [K00133; EC 1.2.1.11]
